Pantothenate/CoA biosynthesis in Aerosticca soli Dysh456

Genome GCF_003967035.1 (Gammaproteobacteria); 7 of 13 orthologous groups present.

- PanB, Ketopantoate hydroxymethyltransferase (COG0413; EC 2.1.2.11): ALSL_RS09665 (WP_126538689.1, 276 aa)
  (6R)-5,10-methylene-5,6,7,8-tetrahydrofolate + 3-methyl-2-oxobutanoate + H2O = 2-dehydropantoate + (6S)-5,6,7,8-tetrahydrofolate
- PanD, Aspartate 1-decarboxylase (COG0853; EC 4.1.1.11): ALSL_RS09675 (WP_126540185.1, 128 aa)
  L-aspartate + H(+) = beta-alanine + CO2
- PanC, Pantothenate synthetase (pantoate--beta-alanine ligase, AMP-forming) (COG0414; EC 6.3.2.1): ALSL_RS09670 (WP_126538691.1, 281 aa)
  (R)-pantoate + beta-alanine + ATP = (R)-pantothenate + AMP + diphosphate + H(+)
- CoaA, Pantothenate kinase (COG1072; EC 2.7.1.33): ALSL_RS10385 (WP_126538908.1, 210 aa)
  (R)-pantothenate + ATP = (R)-4'-phosphopantothenate + ADP + H(+)
- CoaBC, Phosphopantothenoylcysteine synthetase (COG0452; EC 4.1.1.36;EC 6.3.2.5): ALSL_RS00320 (WP_126535577.1, 401 aa)
  N-[(R)-4-phosphopantothenoyl]-L-cysteine + H(+) = (R)-4'-phosphopantetheine + CO2; (R)-4'-phosphopantothenate + L-cysteine + CTP = N-[(R)-4-phosphopantothenoyl]-L-cysteine + CMP + diphosphate + H(+)
- CoaD, Phosphopantetheine adenylyltransferase (COG0669; EC 2.7.7.3): ALSL_RS12005 (WP_174928849.1, 173 aa)
  (R)-4'-phosphopantetheine + ATP + H(+) = 3'-dephospho-CoA + diphosphate
- CoaE, Dephospho-CoA kinase (COG0237; EC 2.7.1.24): ALSL_RS08530 (WP_126538285.1, 223 aa)
  3'-dephospho-CoA + ATP = ADP + CoA + H(+)
Not found in this genome: PanE (COG1893), GadA (COG0076), aPPS (COG1701), PanK (COG5146), PoK (COG1829), CAB4 (COG1019)
